Organism: Acinetobacter puyangensis. Proteins placed by automatic annotation (unreviewed entries).

Sub-pathway: chorismate from D-erythrose 4-phosphate and phosphoenolpyruvate
Step 1 of 7: 3-deoxy-7-phosphoheptulonate synthase (EC 2.5.1.54). Genes: SAMN05421731_102222 (A0A240E5N1), SAMN05421731_10598 (A0A240EA12)
  D-erythrose 4-phosphate + phosphoenolpyruvate + H2O = 7-phospho-2-dehydro-3-deoxy-D-arabino-heptonate + phosphate [RHEA:14717]
Step 2 of 7: 3-dehydroquinate synthase (EC 4.2.3.4). Genes: aroB (SAMN05421731_103265, A0A240E703)
  7-phospho-2-dehydro-3-deoxy-D-arabino-heptonate = 3-dehydroquinate + phosphate [RHEA:21968]
Step 3 of 7: 3-dehydroquinate dehydratase (EC 4.2.1.10). Genes: aroD (SAMN05421731_104207, A0A240E7X4), aroQ (SAMN05421731_105155, A0A240EAN8)
  3-dehydroquinate = 3-dehydroshikimate + H2O [RHEA:21096]
Step 4 of 7: shikimate dehydrogenase (NADP(+)) (EC 1.1.1.25). Genes: SAMN05421731_101306 (A0A240E5W5), aroE (SAMN05421731_10423, A0A240E7R9)
  shikimate + NADP(+) = 3-dehydroshikimate + NADPH + H(+) [RHEA:17737]
Step 5 of 7: shikimate kinase (EC 2.7.1.71). Genes: aroK (SAMN05421731_103264, A0A240E7H9)
  shikimate + ATP = 3-phosphoshikimate + ADP + H(+) [RHEA:13121]
Step 6 of 7: 3-phosphoshikimate 1-carboxyvinyltransferase (EC 2.5.1.19). Genes: aroA (SAMN05421731_102177, A0A240E741)
  3-phosphoshikimate + phosphoenolpyruvate = 5-O-(1-carboxyvinyl)-3-phosphoshikimate + phosphate [RHEA:21256]
Step 7 of 7: chorismate synthase (EC 4.2.3.5). Genes: aroC (SAMN05421731_105185, A0A240EAQ6)
  5-O-(1-carboxyvinyl)-3-phosphoshikimate = chorismate + phosphate [RHEA:21020]

Pathway: chorismate biosynthesis (metabolic intermediate biosynthesis) in Acinetobacter puyangensis.
